A KEGG organism pathway
Organism: Corynebacterium pseudokroppenstedtii (Prokaryotes > Bacteria > Actinomycetota > Corynebacterium)
Projected from a reference pathway through KEGG orthologs, so not all of it need apply to this organism.
Only part of this genome's gene assignments is listed here.

Reactions:
  Isochorismate => 2-Succinyl-5-enolpyruvyl-6-hydroxy-3-cyclohexene-1-carboxylate. Isochorismate + 2-Oxoglutarate <=> 2-Succinyl-5-enolpyruvyl-6-hydroxy-3-cyclohexene-1-carboxylate + CO2 (R08165, EC 2.2.1.9). Catalysed by 2-succinyl-5-enolpyruvyl-6-hydroxy-3-cyclohexene-1-carboxylate synthase: menD (Q0N40_09695).
  2-Succinylbenzoate => 2-Succinylbenzoyl-CoA. ATP + 2-Succinylbenzoate + CoA <=> AMP + Diphosphate + 2-Succinylbenzoyl-CoA (R04030, EC 6.2.1.26). Catalysed by o-succinylbenzoate---CoA ligase: menE (Q0N40_09730).

Name of this pathway: Ubiquinone and other terpenoid-quinone biosynthesis - Corynebacterium pseudokroppenstedtii
KEGG pathway cpsk00130
Class: Metabolism > Metabolism of cofactors and vitamins

Ubiquinone (UQ), also called coenzyme Q, and plastoquinone (PQ) are electron carriers in oxidative phosphorylation and photosynthesis, respectively. The quinoid nucleus of ubiquinone is derived from the shikimate pathway; 4-hydroxybenzoate is directly formed from chorismate in bacteria, while it can be formed from either chorismate or tyrosine in yeast. The following biosynthesis of terpenoid moiety involves reactions of prenylation, decarboxylation, and three hydroxylations alternating with three methylations. The order of these reactions are somewhat different between bacteria and yeast. Phylloquinone (vitamin K1), menaquinone (vitamin K2), and tocopherol (vitamin E) are fat-soluble vitamins. Phylloquinone is a compound present in all photosynthetic plants serving as a cofactor for photosystem I-mediated electron transport. Menaquinone is an obligatory component of the electron-transfer pathway in bacteria.
